Organism: Mus musculus (translated from human by orthology)

Regulation collected from pathway and interaction resources:
1. Diablo (Diablo IAP-binding mitochondrial protein) inhibits [this gene product] [BioGRID, Cui2007, HINT, HPRD, IntAct, Lit-BM-17, SPIKE, Wang; PMID 26412467, 11801603, 12620238, 12846571, 15485396, 16729033, 22902369, 33961781, 26186194, 17145710]
2. Mitf (Microphthalmia-associated transcription factor) induces transcription of [this gene product] [DoRothEA-A, ExTRI, HTRI, HTRIdb, PAZAR, TFactS, TRRUST, DoRothEA confidence A; PMID 18451137, 19067971, 1999537, 23480510]
3. Ctnnb1 (Catenin beta-1) induces transcription of [this gene product] [TFactS; PMID 17660948]
4. Binding partners, no direction known: Birc2 [HINT, InnateDB, IntAct, Lit-BM-17; PMID 21113135, 33961781, 25416956, 31515488, 22711539, 26186194]; [this gene product] [DIP, HINT, Lit-BM-17; PMID 22902369, 12846571, 15485396, 17168540, 19228017, 20189383, 21113135]; Ddx6 [HuRI, IntAct; PMID 25416956, 31515488, 32296183]; Htra2 [HINT, HPRD, IntAct, Lit-BM-17, SPIKE; PMID 11801603, 33961781, 26186194, 17145710]; Polr1c [HuRI, IntAct; PMID 25416956, 32296183]; Tle5 [HuRI, InnateDB, IntAct; PMID 25416956, 31515488]; Ube2d2 [HINT, Lit-BM-17; PMID 16729033, 21113135, 22902369]; Xaf1 [HuRI, InnateDB; PMID 17613533]

Target: Birc7
Identifier: A2AWP0
Protein name: Baculoviral IAP repeat-containing protein 7